Lysinibacillus capsici TSBLM
============================

Carbohydrate-active enzymes of this genome, by CAZy family (locus or protein name [GenBank protein]).
Taxonomy ID: 2115968
Lineage: cellular organisms; Bacteria; Bacillati; Bacillota; Bacilli; Caryophanales; Bacillaceae; Lysinibacillus
Glycoside Hydrolases (GH) in 14 proteins; GlycosylTransferases (GT) in 24 proteins; Carbohydrate Esterases (CE) in 7 proteins; Carbohydrate-Binding Modules (CBM) in 11 proteins

GH3
  QBO96_00860 (NagZ) [WGF38838.1]
GH13
  QBO96_18610 [WGF37706.1]
GH18
  QBO96_10250 [WGF40596.1]
GH23
  QBO96_18700 [WGF37722.1]
GH25
  QBO96_07245 [WGF40056.1]
GH73
  QBO96_18240 [WGF37633.1]
  QBO96_18160 [WGF37617.1]
GH73+CBM50
  QBO96_00025 [WGF38678.1]
GH170
  QBO96_07545 [WGF40113.1]
GHnc
  QBO96_13465 [WGF36763.1]
  QBO96_05265 (fragment) [WGF39674.1]
  QBO96_01990 [WGF39055.1]
GT2
  QBO96_17335 [WGF37456.1]
  QBO96_20690 [WGF38110.1]
  QBO96_15865 [WGF37187.1]
  QBO96_10285 [WGF40603.1]
  QBO96_11015 [WGF40742.1]
  QBO96_03320 [WGF39309.1]
  QBO96_10260 [WGF40598.1]
  QBO96_05565 [WGF39732.1]
GT4
  QBO96_20675 [WGF38107.1]
  QBO96_20680 [WGF38108.1]
  QBO96_05560 [WGF39731.1]
  QBO96_10385 [WGF40622.1]
  QBO96_22310 (BshA) [WGF38419.1]
GT26
  QBO96_18155 [WGF37616.1]
GT28
  QBO96_02775 [WGF39202.1]
GT51
  QBO96_17755 [WGF37539.1]
  QBO96_09960 [WGF40540.1]
  QBO96_22715 [WGF38495.1]
  QBO96_09100 [WGF40415.1]
GT119
  QBO96_17590 [WGF37507.1]
  QBO96_12755 [WGF36628.1]
  QBO96_19480 [WGF37875.1]
  QBO96_19690 (FtsW) [WGF37915.1]
GTnc
  QBO96_17310 [WGF37451.1]
CE4
  QBO96_17200 [WGF37430.1]
  QBO96_13495 [WGF36769.1]
  QBO96_11690 [WGF40856.1]
  QBO96_02715 [WGF39192.1]
  QBO96_10265 [WGF40599.1]
  QBO96_04445 [WGF39523.1]
CE9
  QBO96_00305 (NagA) [WGF40983.1]
CBM50
  QBO96_15030 [WGF37059.1]
  QBO96_17005 [WGF37392.1]
  QBO96_22075 [WGF38374.1]
  QBO96_11885 [WGF40894.1]
  QBO96_22480 [WGF41115.1]
  QBO96_07745 [WGF40151.1]
CBM50+CBM50
  QBO96_14785 [WGF37010.1]
  QBO96_18275 [WGF37640.1]
CBM50+CBM50+CBM50+GH18
  QBO96_08690 [WGF40335.1]
CBM50+CBM50+GH18
  QBO96_12465 [WGF41058.1]